reactive oxygen species degradation in Undaria pinnatifida
Subsystem of phaeogem Undaria pinnatifida, a genome-scale metabolic model of Undaria pinnatifida. It holds 4 reactions and 37 genes.

reaction | equation | compartment | EC | gene rule | PMID
CATAL-RXN: hydrogen-peroxide:hydrogen-peroxide oxidoreductase | 2 hydrogen peroxide => 2 H2O + dioxygen | cytosol | - | (UNPIN0626CG0010) or (UNPIN0113CG0160) or (UNPIN0051CG0310) or (UNPIN0431CG0070) or (UNPIN0612CG0060 and UNPIN0113CG0160) | -
GLUTATHIONE-PEROXIDASE-RXN: Glutathione:hydrogen-peroxide oxidoreductase | 2 glutathione + hydrogen peroxide => glutathione disulfide + 2 H2O | cytosol | - | (UNPIN0455CG0130) or (UNPIN0069CG0070) or (UNPIN0071CG0200) or (UNPIN0023CG0130 and UNPIN2712CG0020) or (UNPIN0014CG0270) or (UNPIN0011CG0380) or (UNPIN0071CG0200 and UNPIN0071CG0190) or (UNPIN0071CG0190) or (UNPIN0068CG0420) or (UNPIN0525CG0020 and UNPIN0922CG0020 and UNPIN0525CG0080 and UNPIN0525CG0030) or (UNPIN0023CG0120) or (UNPIN0318CG0180) or (UNPIN0052CG0360) or (UNPIN1399CG0030 and UNPIN0333CG0030) or (UNPIN0922CG0020) or (UNPIN0131CG0280) or (UNPIN0131CG0260) or (UNPIN0069CG0070 and UNPIN0069CG0060) or (UNPIN0061CG0060) or (UNPIN0312CG0060) or (UNPIN1833CG0010) | -
RXN-12540: Fenton reaction | hydrogen peroxide + Fe2+ => hydroxyl radical + OH- + Fe3+ | cytosol | - | - | -
SUPEROX-DISMUT-RXN: Superoxide:superoxide oxidoreductase | 2 superoxide + 2 H+ => hydrogen peroxide + dioxygen | cytosol | - | (UNPIN0035CG0160) or (UNPIN0024CG0430 and UNPIN0024CG0370 and UNPIN0001CG1490 and UNPIN0024CG0450) or (UNPIN0194CG0230) or (UNPIN0263CG0190) or (UNPIN0024CG0370) or (UNPIN0001CG1490) or (UNPIN0024CG0430) or (UNPIN0024CG0430 and UNPIN0024CG0370 and UNPIN0024CG0450) or (UNPIN0024CG0450) or (UNPIN0009CG0770) | -